Organism: Oryza brachyantha
Source: MapMan bin assignment (PLAZA 5.0)

Genes assigned to this bin (3):
- LOC102700177 (20 kDa chaperonin, chloroplastic-like)
- LOC102707318 (20 kDa chaperonin, chloroplastic-like)
- OB02G41660

MapMan bin: Protein homeostasis > protein quality control > Hsp60 chaperone system > Hsp60-co-chaperone (Hsp20)
Identifier: 19.1.7.2
Parent bin: Protein homeostasis > protein quality control > Hsp60 chaperone system
